Organism: Peribacillus deserti. Proteins placed by automatic annotation (unreviewed entries).

Sub-pathway: (S)-malate from fumarate
Step 1 of 1: fumarate hydratase (EC 4.2.1.2). Genes: fumC (CUU66_03460, A0A2N5MA91)
  (S)-malate = fumarate + H2O [RHEA:12460]

Sub-pathway: oxaloacetate from (S)-malate (quinone route)
Step 1 of 1: malate dehydrogenase (quinone) (EC 1.1.5.4). Genes: mqo (CUU66_10760, A0A2N5M6A7)
  (S)-malate + a quinone = a quinol + oxaloacetate [RHEA:46012]

Sub-pathway: isocitrate from oxaloacetate
Step 1 of 2: citrate synthase (unknown stereospecificity) (EC 2.3.3.16); citrate (Si)-synthase (EC 2.3.3.1). Genes: CUU66_21185 (A0A2N5M0T7), CUU66_03815 (A0A2N5M9Y3)
  oxaloacetate + acetyl-CoA + H2O = citrate + CoA + H(+) [RHEA:16845]
Step 2 of 2: aconitate hydratase (EC 4.2.1.3). Genes: acnA (CUU66_13545, A0A2N5M4P8)
  citrate = D-threo-isocitrate [RHEA:10336]

Sub-pathway: succinate from succinyl-CoA (ligase route)
Step 1 of 1: succinate--CoA ligase (ADP-forming) (EC 6.2.1.5); succinate--CoA ligase (GDP-forming) (EC 6.2.1.4). Genes: sucC (CUU66_09415, A0A2N5M6T2), sucD (CUU66_09410, A0A2N5M708)
  succinate + ATP + CoA = succinyl-CoA + ADP + phosphate [RHEA:17661]
  GTP + succinate + CoA = succinyl-CoA + GDP + phosphate [RHEA:22120]

Pathway: tricarboxylic acid cycle (carbohydrate metabolism) in Peribacillus deserti.
